# Benzoate degradation - Streptococcus pantholopis
KEGG pathway spat00362
Organism: Streptococcus pantholopis (Prokaryotes > Bacteria > Bacilli > Streptococcus)
The steps and any description are KEGG's general ones. This genome's genes are matched to them by orthology.
Class: Metabolism > Xenobiotics biodegradation and metabolism

## Reactions
  2-Hydroxymuconate <=> gamma-Oxalocrotonate (R03966, EC 5.3.2.6). Catalysed by 4-oxalocrotonate tautomerase: A0O21_04345.
  2-Carboxy-2,5-dihydro-5-oxofuran-2-acetate <=> 2-Oxo-2,3-dihydrofuran-5-acetate. 2-Carboxy-2,5-dihydro-5-oxofuran-2-acetate <=> 2-Oxo-2,3-dihydrofuran-5-acetate + CO2 (R03470, EC 4.1.1.44). Catalysed by 4-carboxymuconolactone decarboxylase: A0O21_05440.
  Acetoacetyl-CoA => Acetyl-CoA. 2 Acetyl-CoA <=> CoA + Acetoacetyl-CoA (R00238, EC 2.3.1.9). Catalysed by acetyl-CoA C-acetyltransferase: A0O21_06465.
  Glutaconyl-1-CoA => Crotonoyl-CoA. Glutaconyl-1-CoA <=> Crotonoyl-CoA + CO2 (R03028, EC 1.3.8.6, 7.2.4.5). Catalysed by carboxybiotin decarboxylase: A0O21_06300; glutaconyl-CoA/methylmalonyl-CoA decarboxylase subunit gamma: A0O21_06305; glutaconyl-CoA/methylmalonyl-CoA decarboxylase subunit delta: A0O21_06310.

## Compounds on the reference map, across all species
Pyruvate; Acetyl-CoA; Oxaloacetate; Acetaldehyde; Catechol; Succinyl-CoA; Phenol; 4-Hydroxybenzoate; Benzoate; 2,3-Dihydroxybenzoate; 3,4-Dihydroxybenzoate; Acetoacetyl-CoA; Benzoyl-CoA; Glutaryl-CoA; Hydroquinone; 3-Hydroxybenzoate; 2-Hydroxy-2,4-pentadienoate; 2,5-Dihydroxybenzoate; 2-Hydroxymuconate semialdehyde; 3-Oxoadipate; Crotonoyl-CoA; Pimeloyl-CoA; (S)-3-Hydroxybutanoyl-CoA; 3-Carboxy-cis,cis-muconate; 2-Carboxy-2,5-dihydro-5-oxofuran-2-acetate; Benzene; Resorcinol; 2-Maleylacetate; 3-Oxoadipyl-CoA; Glutaconyl-1-CoA; cis,cis-Muconate; 2-Hydroxymuconate; 4-Methoxybenzoate; Benzene-1,2,4-triol; 4-Hydroxybenzoyl-CoA; gamma-Oxalocrotonate; 2-Oxo-2,3-dihydrofuran-5-acetate; 4-Hydroxy-2-oxopentanoate; 2-Pyrone-4,6-dicarboxylate; 3-Hydroxy-cis,cis-muconate; 4-Oxocyclohexanecarboxylate; cis-1,2-Dihydrobenzene-1,2-diol; 4-Carboxy-4-hydroxy-2-oxoadipate; (1E,3E)-4-Hydroxybuta-1,3-diene-1,2,4-tricarboxylate; trans-4-Hydroxycyclohexanecarboxylate; (1E)-4-Oxobut-1-ene-1,2,4-tricarboxylate; 3-Carboxy-2-hydroxymuconate semialdehyde; 4-Carboxy-2-hydroxymuconate semialdehyde; 3-Carboxy-2,5-dihydro-5-oxofuran-2-acetate; 2-Hydroxy-2-hydropyrone-4,6-dicarboxylate; Parapyruvate; 4-Methylene-2-oxoglutarate; (1R,6S)-1,6-Dihydroxycyclohexa-2,4-diene-1-carboxylate; Cyclohexa-1,5-diene-1-carbonyl-CoA; 2-Aminobenzenesulfonate; 3-Sulfocatechol; 3-Hydroxypimeloyl-CoA; 3-Oxopimeloyl-CoA; 6-Carboxyhex-2-enoyl-CoA; 6-Hydroxycyclohex-1-ene-1-carbonyl-CoA; Cyclohexa-2,5-diene-1-carbonyl-CoA; Cyclohexa-1,4-diene-1-carbonyl-CoA; Cyclohex-1-ene-1-carbonyl-CoA; 2-Hydroxycyclohexane-1-carbonyl-CoA; 2-Oxocyclohexane-1-carbonyl-CoA; 6-Oxocyclohex-1-ene-1-carbonyl-CoA; Cyclohexane-1-carboxylate; Cyclohexane-1-carbonyl-CoA; 5-Carboxy-2-pentenoyl-CoA; (S)-5-Oxo-2,5-dihydrofuran-2-acetate; 3,4-Didehydroadipyl-CoA; 3,4-Didehydroadipyl-CoA semialdehyde; 2,3-Epoxy-2,3-dihydrobenzoyl-CoA; 2,6-Dihydroxybenzoate; cis-4-Hydroxycyclohexane-1-carboxylate; 4-Oxocyclohex-2-ene-1-carboxylate; 4-Oxocyclohex-2,5-dienecarboxylate

## Related pathways
  Glycolysis / Gluconeogenesis; Citrate cycle (TCA cycle); Tyrosine metabolism; Folate biosynthesis
